Streptomycin biosynthesis - Haemophilus seminalis
KEGG pathway hsem00521
Organism: Haemophilus seminalis (Prokaryotes > Bacteria > other Gammaproteobacteria > Haemophilus)
Projected from a reference pathway through KEGG orthologs, so not all of it need apply to this organism.
Class: Metabolism > Biosynthesis of other secondary metabolites

Reactions:
dTDP-glucose => dTDP-4-oxo-6-deoxy-D-glucose. dTDP-glucose <=> dTDP-4-oxo-6-deoxy-D-glucose + H2O (R06513, EC 4.2.1.46). Catalysed by dTDP-glucose 4,6-dehydratase: rfbB (L3077_03455).
1D-myo-Inositol 3-phosphate => myo-Inositol. 1D-myo-Inositol 3-phosphate + H2O <=> myo-Inositol + Orthophosphate (R01187, EC 3.1.3.25). Catalysed by myo-inositol-1(or 4)-monophosphatase: suhB (L3077_00915).
